One subsystem of phaeogem Schizocladia ischiensis, a genome-scale metabolic model of Schizocladia ischiensis: 7 reactions and 53 genes.

reaction | equation | compartment | EC | gene rule | PMID
CDPREDUCT-RXN | CDP + a reduced thioredoxin → dCDP + an oxidized thioredoxin + H2O | cytosol | - | (S_ischiensis_contig59_16068_1) or (S_ischiensis_contig58_15888_1) or (S_ischiensis_contig82_19917_1) or (S_ischiensis_contig9_20622_1 and S_ischiensis_contig51_14820_1 and S_ischiensis_contig9_20623_1) or (S_ischiensis_contig7_18047_1 and S_ischiensis_contig27_8382_1) or (S_ischiensis_contig18_4821_1) or (S_ischiensis_contig12_2713_1) or (S_ischiensis_contig5_14297_1) or (S_ischiensis_contig25_7961_1) | -
ATP:nucleoside-diphosphate phosphatransferase | ATP + dCDP → ADP + dCTP | cytosol | - | (S_ischiensis_contig18_4647_1) or (S_ischiensis_contig103_1789_1) or (S_ischiensis_contig7_18047_1 and S_ischiensis_contig27_8382_1) or (S_ischiensis_contig6_16772_1) or (S_ischiensis_contig49_13897_1) or (S_ischiensis_contig23_7179_1 and S_ischiensis_contig12_2608_1) or (S_ischiensis_contig6_16773_1) or (S_ischiensis_contig48_13858_1) or (S_ischiensis_contig12_2608_1) or (S_ischiensis_contig1_611_1) or (S_ischiensis_contig18_4821_1) or (S_ischiensis_contig42_12869_1 and S_ischiensis_contig42_12868_1) or (S_ischiensis_contig72_18603_1) or (S_ischiensis_contig23_7179_1) or (S_ischiensis_contig10_1638_1) or (S_ischiensis_contig79_19194_1) or (S_ischiensis_contig25_7961_1) or (S_ischiensis_contig46_13496_1) or (S_ischiensis_contig18_4642_1) or (S_ischiensis_contig9_20524_1) or (S_ischiensis_contig42_12869_1 and S_ischiensis_contig42_12870_1 and S_ischiensis_contig42_12868_1) | -
dCDP nucleotidohydrolase | dCDP + H2O → dCMP + phosphate + H+ | cytosol | - | (S_ischiensis_contig15_3798_1) or (S_ischiensis_contig2_5868_1) or (S_ischiensis_contig3_9623_1) or (S_ischiensis_contig55_15333_1) or (S_ischiensis_contig55_15333_1 and S_ischiensis_contig55_15334_1) or (S_ischiensis_contig55_15334_1) or (S_ischiensis_contig8_19307_1) or (S_ischiensis_contig67_17607_1) | -
dCMP aminohydrolase | H+ + dCMP + H2O → ammonium + dUMP | cytosol | - | (S_ischiensis_contig65_17380_1) or (S_ischiensis_contig38_11621_1 and S_ischiensis_contig38_11620_1 and S_ischiensis_contig38_11622_1) or (S_ischiensis_contig38_11620_1) | -
5,10-Methylenetetrahydrofolate:dUMP C-methyltransferase | a 5,10-methylenetetrahydrofolate + dUMP → dTMP + a 7,8-dihydrofolate | cytosol | - | (S_ischiensis_contig41_12646_1) or (S_ischiensis_contig1_162_1) or (S_ischiensis_contig3_9579_1) or (S_ischiensis_contig10_1628_1) or (S_ischiensis_contig39_11736_1) or (S_ischiensis_contig8_19789_1 and S_ischiensis_contig8_19790_1) or (S_ischiensis_contig8_19236_1) | -
ATP:dTMP phosphotransferase | ATP + dTMP → ADP + dTDP | cytosol | - | (S_ischiensis_contig31_9881_1) or (S_ischiensis_contig22_6611_1) or (S_ischiensis_contig32_10214_1) or (S_ischiensis_contig22_6612_1 and S_ischiensis_contig32_10214_1) or (S_ischiensis_contig22_6612_1 and S_ischiensis_contig32_10214_1 and S_ischiensis_contig22_6611_1) | -
ATP:nucleoside-diphosphate phosphatransferase | ATP + dTDP → dTTP + ADP | cytosol | - | (S_ischiensis_contig6_16772_1) or (S_ischiensis_contig1_611_1) or (S_ischiensis_contig7_18047_1 and S_ischiensis_contig27_8382_1) or (S_ischiensis_contig23_7179_1) or (S_ischiensis_contig103_1789_1) or (S_ischiensis_contig18_4647_1) or (S_ischiensis_contig18_4821_1) or (S_ischiensis_contig49_13897_1) or (S_ischiensis_contig12_2608_1) or (S_ischiensis_contig6_16773_1) or (S_ischiensis_contig48_13858_1) or (S_ischiensis_contig42_12869_1 and S_ischiensis_contig42_12868_1) or (S_ischiensis_contig23_7179_1 and S_ischiensis_contig12_2608_1) or (S_ischiensis_contig72_18603_1) or (S_ischiensis_contig10_1638_1) or (S_ischiensis_contig79_19194_1) or (S_ischiensis_contig25_7961_1) or (S_ischiensis_contig46_13496_1) or (S_ischiensis_contig42_12869_1 and S_ischiensis_contig42_12870_1 and S_ischiensis_contig42_12868_1) or (S_ischiensis_contig18_4642_1) or (S_ischiensis_contig9_20524_1) | -

Subsystem: pyrimidine deoxyribonucleotides biosynthesis from CTP